Clusters of the STRING functional association network
Organism: Pseudomonas jinjuensis

Mostly uncharacterized, incl. Virion, and Nucleoside transport: SDN12581.1 (Predicted alpha/beta hydrolase); SDN14951.1 (Outer membrane porin, OprD family); SDN32567.1 (Hypothetical protein); SDN36715.1 (Hypothetical protein); SDN51154.1 (Nucleoside-specific outer membrane channel protein Tsx); SDN96225.1 (Pimeloyl-ACP methyl ester carboxylesterase); SDO02978.1 (Uncharacterised protein family (UPF0259)); SDO25766.1 (Multicopper oxidase with three cupredoxin domains (includes cell divis); SDO25789.1 (Multicopper oxidase with three cupredoxin domains (includes cell divis); SDO26403.1 (c-di-GMP-binding flagellar brake protein YcgR, contains PilZNR and Pil); SDO24836.1 (Protein of unknown function); SDO36842.1 (Protein of unknown function); SDO54952.1 (Transcriptional regulator, TetR family); SDO65607.1 (Curlin associated repeat-containing protein); SDO65636.1 (Minor curlin subunit); SDO73777.1 (Protein of unknown function); SDO86772.1 (Putative hydroxymethylpyrimidine transporter CytX); SDO98475.1 (Protein of unknown function, DUF481); SDP07183.1 (DamX protein); SDP09248.1 (Hypothetical protein); SDP11077.1 (Hypothetical protein); SDP09278.1 (Hypothetical protein); SDP09310.1 (Hypothetical protein)
Mixed, incl. Virion, and Curlin associated: SDN12581.1 (Predicted alpha/beta hydrolase); SDN96225.1 (Pimeloyl-ACP methyl ester carboxylesterase); SDO02978.1 (Uncharacterised protein family (UPF0259)); SDO25766.1 (Multicopper oxidase with three cupredoxin domains (includes cell divis); SDO25789.1 (Multicopper oxidase with three cupredoxin domains (includes cell divis); SDO26403.1 (c-di-GMP-binding flagellar brake protein YcgR, contains PilZNR and Pil); SDO24836.1 (Protein of unknown function); SDO36842.1 (Protein of unknown function); SDO54952.1 (Transcriptional regulator, TetR family); SDO65607.1 (Curlin associated repeat-containing protein); SDO65636.1 (Minor curlin subunit); SDO73777.1 (Protein of unknown function); SDP07183.1 (DamX protein); SDP09248.1 (Hypothetical protein); SDP11077.1 (Hypothetical protein); SDP09278.1 (Hypothetical protein); SDP09310.1 (Hypothetical protein)
Mixed, incl. Curlin associated, and Virion: SDO25789.1 (Multicopper oxidase with three cupredoxin domains (includes cell divis); SDO65607.1 (Curlin associated repeat-containing protein); SDO65636.1 (Minor curlin subunit); SDP09248.1 (Hypothetical protein); SDP09278.1 (Hypothetical protein); SDP09310.1 (Hypothetical protein)
PilZ domain, and Alpha/beta hydrolase fold: SDN12581.1 (Predicted alpha/beta hydrolase); SDN96225.1 (Pimeloyl-ACP methyl ester carboxylesterase); SDO26403.1 (c-di-GMP-binding flagellar brake protein YcgR, contains PilZNR and Pil); SDO36842.1 (Protein of unknown function); SDP11077.1 (Hypothetical protein)
Mixed, incl. BetI-type transcriptional repressor, C-terminal, and CoA-transferase family III: SDP23053.1 (Crotonobetainyl-CoA:carnitine CoA-transferase CaiB); SDP23082.1 (Transcriptional regulator, TetR family); SDP23177.1 (acyl-CoA dehydrogenase); SDP23203.1 (acyl-CoA dehydrogenase); SDP23233.1 (Acetyl-CoA acetyltransferase); SDP23253.1 (3-oxoacyl-[acyl-carrier protein] reductase)
Amyloid fibril formation: SDN14656.1 (Hypothetical protein); SDN14683.1 (Hypothetical protein); SDN14706.1 (Hypothetical protein); SDN14730.1 (Hypothetical protein); SDN14755.1 (Hypothetical protein); SDN14785.1 (Hypothetical protein); SDN63798.1 (Hypothetical protein); SDN63823.1 (Hypothetical protein); SDN63859.1 (Hypothetical protein); SDN63890.1 (Hypothetical protein); SDN63914.1 (Hypothetical protein)
Amyloid fibril formation: SDN14656.1 (Hypothetical protein); SDN14683.1 (Hypothetical protein); SDN14706.1 (Hypothetical protein); SDN14730.1 (Hypothetical protein); SDN14755.1 (Hypothetical protein)
Amyloid fibril formation: SDN63798.1 (Hypothetical protein); SDN63823.1 (Hypothetical protein); SDN63859.1 (Hypothetical protein); SDN63890.1 (Hypothetical protein); SDN63914.1 (Hypothetical protein)
Mixed, incl. Protein transport across the cell outer membrane, and Cupredoxin: SDN16279.1 (Hypothetical protein); SDN16300.1 (Hypothetical protein); SDN16325.1 (Hypothetical protein); SDN16353.1 (40-residue YVTN family beta-propeller repeat-containing protein); SDN16377.1 (Protein SCO1/2); SDN16393.1 (Cytochrome oxidase Cu insertion factor, SCO1/SenC/PrrC family); SDN16424.1 (ABC-type branched-chain amino acid transport system, substrate-binding); SDN16499.1 (General secretion pathway protein E); SDN16531.1 (Hypothetical protein); SDN16566.1 (Hypothetical protein); SDN16591.1 (Type II secretion system (T2SS), protein M subtype b); SDN16619.1 (Hypothetical protein); SDN16658.1 (General secretion pathway protein D); SDN16688.1 (General secretion pathway protein G); SDN16714.1 (General secretion pathway protein G); SDN16744.1 (Hypothetical protein); SDN16769.1 (Curli production assembly/transport component CsgE); SDN16796.1 (Curli production assembly/transport component CsgF); SDN16826.1 (Curli production assembly/transport component CsgG); SDN36212.1 (Hypothetical protein); SDN36404.1 (DNA-binding response regulator, NarL/FixJ family, contains REC and HTH); SDN36429.1 (Minor curlin subunit); SDN36460.1 (Curlin associated repeat-containing protein); SDN62117.1 (Site-specific recombinase XerD); SDN60817.1 (Replication region DNA-binding N-term); SDN80972.1 (Phage integrase family protein); SDN92758.1 (CHAD domain-containing protein); SDO25817.1 (Multicopper oxidase); SDO65698.1 (Hypothetical protein); SDO65666.1 (Hypothetical protein); SDO73424.1 (Hypothetical protein); SDO87036.1 (Uncharacterized membrane protein affecting hemolysin expression); SDP10231.1 (DNA-binding transcriptional regulator, MerR family); SDP10261.1 (Hypothetical protein)
Mixed, incl. Protein transport across the cell outer membrane, and Multicopper oxidase, copper-binding site: SDN16279.1 (Hypothetical protein); SDN16300.1 (Hypothetical protein); SDN16325.1 (Hypothetical protein); SDN16353.1 (40-residue YVTN family beta-propeller repeat-containing protein); SDN16377.1 (Protein SCO1/2); SDN16393.1 (Cytochrome oxidase Cu insertion factor, SCO1/SenC/PrrC family); SDN16424.1 (ABC-type branched-chain amino acid transport system, substrate-binding); SDN16499.1 (General secretion pathway protein E); SDN16531.1 (Hypothetical protein); SDN16566.1 (Hypothetical protein); SDN16591.1 (Type II secretion system (T2SS), protein M subtype b); SDN16619.1 (Hypothetical protein); SDN16658.1 (General secretion pathway protein D); SDN16688.1 (General secretion pathway protein G); SDN16714.1 (General secretion pathway protein G); SDN16744.1 (Hypothetical protein); SDN16769.1 (Curli production assembly/transport component CsgE); SDN16796.1 (Curli production assembly/transport component CsgF); SDN16826.1 (Curli production assembly/transport component CsgG); SDN36212.1 (Hypothetical protein); SDN36404.1 (DNA-binding response regulator, NarL/FixJ family, contains REC and HTH); SDN36429.1 (Minor curlin subunit); SDN36460.1 (Curlin associated repeat-containing protein); SDN92758.1 (CHAD domain-containing protein); SDO25817.1 (Multicopper oxidase); SDO65698.1 (Hypothetical protein); SDO65666.1 (Hypothetical protein); SDO73424.1 (Hypothetical protein); SDO87036.1 (Uncharacterized membrane protein affecting hemolysin expression)
Mixed, incl. Multicopper oxidase, copper-binding site, and SCO1/SenC: SDN16279.1 (Hypothetical protein); SDN16300.1 (Hypothetical protein); SDN16325.1 (Hypothetical protein); SDN16353.1 (40-residue YVTN family beta-propeller repeat-containing protein); SDN16377.1 (Protein SCO1/2); SDN16393.1 (Cytochrome oxidase Cu insertion factor, SCO1/SenC/PrrC family); SDN16424.1 (ABC-type branched-chain amino acid transport system, substrate-binding); SDN16499.1 (General secretion pathway protein E); SDN16531.1 (Hypothetical protein); SDN16566.1 (Hypothetical protein); SDN16591.1 (Type II secretion system (T2SS), protein M subtype b); SDN16619.1 (Hypothetical protein); SDN16658.1 (General secretion pathway protein D); SDN16688.1 (General secretion pathway protein G); SDN16714.1 (General secretion pathway protein G); SDN16744.1 (Hypothetical protein); SDN36212.1 (Hypothetical protein); SDN92758.1 (CHAD domain-containing protein); SDO25817.1 (Multicopper oxidase); SDO65698.1 (Hypothetical protein); SDO65666.1 (Hypothetical protein); SDO73424.1 (Hypothetical protein); SDO87036.1 (Uncharacterized membrane protein affecting hemolysin expression)
Mixed, incl. Multicopper oxidase, copper-binding site, and SCO1/SenC: SDN16279.1 (Hypothetical protein); SDN16300.1 (Hypothetical protein); SDN16325.1 (Hypothetical protein); SDN16353.1 (40-residue YVTN family beta-propeller repeat-containing protein); SDN16377.1 (Protein SCO1/2); SDN16393.1 (Cytochrome oxidase Cu insertion factor, SCO1/SenC/PrrC family); SDN16424.1 (ABC-type branched-chain amino acid transport system, substrate-binding); SDN36212.1 (Hypothetical protein); SDN92758.1 (CHAD domain-containing protein); SDO25817.1 (Multicopper oxidase); SDO65698.1 (Hypothetical protein); SDO65666.1 (Hypothetical protein); SDO73424.1 (Hypothetical protein); SDO87036.1 (Uncharacterized membrane protein affecting hemolysin expression)
SCO1/SenC, and Lactonase, 7-bladed beta-propeller: SDN16325.1 (Hypothetical protein); SDN16353.1 (40-residue YVTN family beta-propeller repeat-containing protein); SDN16377.1 (Protein SCO1/2); SDN16393.1 (Cytochrome oxidase Cu insertion factor, SCO1/SenC/PrrC family); SDN16424.1 (ABC-type branched-chain amino acid transport system, substrate-binding)
Mixed, incl. Multicopper oxidase, copper-binding site, and Amino sugar and nucleotide sugar metabolism: SDN16300.1 (Hypothetical protein); SDN92758.1 (CHAD domain-containing protein); SDO65698.1 (Hypothetical protein); SDO65666.1 (Hypothetical protein); SDO87036.1 (Uncharacterized membrane protein affecting hemolysin expression)
Mixed, incl. Type II secretion system (T2SS), protein M subtype b, and GspD/PilQ family: SDN16531.1 (Hypothetical protein); SDN16566.1 (Hypothetical protein); SDN16591.1 (Type II secretion system (T2SS), protein M subtype b); SDN16619.1 (Hypothetical protein); SDN16658.1 (General secretion pathway protein D); SDN16688.1 (General secretion pathway protein G); SDN16744.1 (Hypothetical protein)
Curlin associated, and Protein transport across the cell outer membrane: SDN16769.1 (Curli production assembly/transport component CsgE); SDN16796.1 (Curli production assembly/transport component CsgF); SDN16826.1 (Curli production assembly/transport component CsgG); SDN36404.1 (DNA-binding response regulator, NarL/FixJ family, contains REC and HTH); SDN36429.1 (Minor curlin subunit); SDN36460.1 (Curlin associated repeat-containing protein)
Mixed, incl. START domain, and Poly granule associated: SDN08991.1 (Hypothetical protein); SDN31466.1 (AraC-type DNA-binding protein); SDN31493.1 (Carbon-nitrogen hydrolase); SDN63737.1 (Conserved hypothetical protein); SDN93077.1 (Transcriptional regulator, TetR family); SDO03511.1 (START domain-containing protein); SDO02010.1 (Uncharacterized membrane protein YGL010W); SDO30921.1 (Transcriptional regulator, TetR family); SDO30951.1 (Coniferyl-aldehyde dehydrogenase); SDO30976.1 (Hypothetical protein); SDO31004.1 (Choline dehydrogenase); SDO32851.1 (Putative polyhydroxyalkanoic acid system protein); SDO32888.1 (Poly(hydroxyalkanoate) granule-associated protein); SDO32914.1 (Poly(hydroxyalkanoate) granule-associated protein); SDO32947.1 (Transcriptional regulator, TetR family); SDO70598.1 (Hypothetical protein); SDO70626.1 (START domain-containing protein)
Mixed, incl. Poly granule associated, and Bacterial transcriptional repressor: SDN63737.1 (Conserved hypothetical protein); SDN93077.1 (Transcriptional regulator, TetR family); SDO03511.1 (START domain-containing protein); SDO30921.1 (Transcriptional regulator, TetR family); SDO30951.1 (Coniferyl-aldehyde dehydrogenase); SDO30976.1 (Hypothetical protein); SDO31004.1 (Choline dehydrogenase); SDO32851.1 (Putative polyhydroxyalkanoic acid system protein); SDO32888.1 (Poly(hydroxyalkanoate) granule-associated protein); SDO32914.1 (Poly(hydroxyalkanoate) granule-associated protein); SDO32947.1 (Transcriptional regulator, TetR family)
Mixed, incl. START domain, and Bacterial transcriptional repressor: SDO03511.1 (START domain-containing protein); SDO30921.1 (Transcriptional regulator, TetR family); SDO30951.1 (Coniferyl-aldehyde dehydrogenase); SDO30976.1 (Hypothetical protein); SDO31004.1 (Choline dehydrogenase)
Poly granule associated, and Bacterial transcriptional repressor: SDN63737.1 (Conserved hypothetical protein); SDO32851.1 (Putative polyhydroxyalkanoic acid system protein); SDO32888.1 (Poly(hydroxyalkanoate) granule-associated protein); SDO32914.1 (Poly(hydroxyalkanoate) granule-associated protein); SDO32947.1 (Transcriptional regulator, TetR family)
Short-chain dehydrogenase/reductase SDR, and Fatty acid biosynthesis: SDN12913.1 (Acyl-CoA thioesterase FadM); SDN13432.1 (Enoyl-[acyl-carrier-protein] reductase [NADH]); SDN07008.1 (NAD(P)-dependent dehydrogenase, short-chain alcohol dehydrogenase fami); fabZ (3-hydroxyacyl-[acyl-carrier-protein] dehydratase); accA (acetyl-CoA carboxylase carboxyl transferase subunit alpha); SDN36169.1 (Protein of unknown function); SDN47980.1 (NAD(P)-dependent dehydrogenase, short-chain alcohol dehydrogenase fami); SDN48314.1 (Enoyl-[acyl-carrier protein] reductase II); SDN48350.1 (NAD(P)-dependent dehydrogenase, short-chain alcohol dehydrogenase fami); SDN65552.1 (NAD(P)-dependent dehydrogenase, short-chain alcohol dehydrogenase fami); SDN66534.1 (3alpha(or 20beta)-hydroxysteroid dehydrogenase); SDN66825.1 (Nitronate monooxygenase); SDN66853.1 (Enoyl-CoA hydratase/carnithine racemase); SDN67223.1 (3-oxoacyl-[acyl-carrier protein] reductase); SDN69761.1 (Arylsulfatase); SDN70265.1 (NAD(P)-dependent dehydrogenase, short-chain alcohol dehydrogenase fami); SDN70439.1 (Meso-butanediol dehydrogenase / (S,S)-butanediol dehydrogenase / diace); SDN63697.1 (Glucose 1-dehydrogenase); SDN77719.1 (Nitronate monooxygenase); SDN88191.1 (3-oxoacyl-[acyl-carrier protein] reductase); SDN91787.1 (Enterobactin synthetase component D); SDN93259.1 (geranyl-CoA carboxylase alpha subunit); SDO02952.1 (Short-chain dehydrogenase); accD (acetyl-CoA carboxylase carboxyl transferase subunit beta); SDO27062.1 (NAD(P)-dependent dehydrogenase, short-chain alcohol dehydrogenase fami); SDO27619.1 (Citronellol/citronellal dehydrogenase); SDO37513.1 (Hypothetical protein); SDO37579.1 (Nitronate monooxygenase); SDO44721.1 (acyl-CoA thioester hydrolase); SDO44826.1 (Catechol 2,3-dioxygenase); SDO44899.1 (NAD(P)-dependent dehydrogenase, short-chain alcohol dehydrogenase fami); SDO44967.1 (3-oxoacyl-[acyl-carrier protein] reductase); SDO44999.1 (DNA-binding transcriptional regulator, FadR family); SDO45555.1 (NAD(P)-dependent dehydrogenase, short-chain alcohol dehydrogenase fami); SDO52129.1 (Acetoacetyl-[acyl-carrier protein] synthase); SDO59652.1 (Pyruvate carboxylase subunit B); SDO59688.1 (Biotin carboxylase /acetyl-CoA carboxylase carboxyltransferase subunit); SDO60714.1 (3-hydroxybutyrate dehydrogenase); SDO66696.1 (3-oxoacyl-[acyl-carrier protein] reductase); SDO77303.1 (Beta-ketodecanoyl-[acyl-carrier-protein] synthase); SDO93326.1 (Biotin carboxylase); SDO93358.1 (acetyl-CoA carboxylase biotin carboxyl carrier protein); SDO98450.1 (3-oxoacyl-[acyl-carrier protein] reductase); SDO98628.1 (NAD(P)-dependent dehydrogenase, short-chain alcohol dehydrogenase fami); SDO96965.1 (Nitronate monooxygenase); SDP03087.1 (Hypothetical protein); SDP03637.1 (NAD(P)-dependent dehydrogenase, short-chain alcohol dehydrogenase fami); SDP24336.1 (NAD(P)-dependent dehydrogenase, short-chain alcohol dehydrogenase fami); fabA (3-hydroxydecanoyl-[acyl-carrier-protein] dehydratase); SDP25068.1 (3-oxoacyl-[acyl-carrier-protein] synthase I); SDP26547.1 (3-oxoacyl-[acyl-carrier-protein] synthase II); SDP26601.1 (3-oxoacyl-[acyl-carrier-protein] reductase); SDP26632.1 ([acyl-carrier-protein] S-malonyltransferase)
Short-chain dehydrogenase/reductase SDR, and Fatty acid biosynthesis: SDN13432.1 (Enoyl-[acyl-carrier-protein] reductase [NADH]); SDN07008.1 (NAD(P)-dependent dehydrogenase, short-chain alcohol dehydrogenase fami); fabZ (3-hydroxyacyl-[acyl-carrier-protein] dehydratase); accA (acetyl-CoA carboxylase carboxyl transferase subunit alpha); SDN36169.1 (Protein of unknown function); SDN47980.1 (NAD(P)-dependent dehydrogenase, short-chain alcohol dehydrogenase fami); SDN48350.1 (NAD(P)-dependent dehydrogenase, short-chain alcohol dehydrogenase fami); SDN65552.1 (NAD(P)-dependent dehydrogenase, short-chain alcohol dehydrogenase fami); SDN66534.1 (3alpha(or 20beta)-hydroxysteroid dehydrogenase); SDN67223.1 (3-oxoacyl-[acyl-carrier protein] reductase); SDN69761.1 (Arylsulfatase); SDN70265.1 (NAD(P)-dependent dehydrogenase, short-chain alcohol dehydrogenase fami); SDN70439.1 (Meso-butanediol dehydrogenase / (S,S)-butanediol dehydrogenase / diace); SDN63697.1 (Glucose 1-dehydrogenase); SDN88191.1 (3-oxoacyl-[acyl-carrier protein] reductase); SDN91787.1 (Enterobactin synthetase component D); SDN93259.1 (geranyl-CoA carboxylase alpha subunit); SDO02952.1 (Short-chain dehydrogenase); accD (acetyl-CoA carboxylase carboxyl transferase subunit beta); SDO27062.1 (NAD(P)-dependent dehydrogenase, short-chain alcohol dehydrogenase fami); SDO27619.1 (Citronellol/citronellal dehydrogenase); SDO37513.1 (Hypothetical protein); SDO44721.1 (acyl-CoA thioester hydrolase); SDO44826.1 (Catechol 2,3-dioxygenase); SDO44899.1 (NAD(P)-dependent dehydrogenase, short-chain alcohol dehydrogenase fami); SDO44967.1 (3-oxoacyl-[acyl-carrier protein] reductase); SDO44999.1 (DNA-binding transcriptional regulator, FadR family); SDO45555.1 (NAD(P)-dependent dehydrogenase, short-chain alcohol dehydrogenase fami); SDO52129.1 (Acetoacetyl-[acyl-carrier protein] synthase); SDO59652.1 (Pyruvate carboxylase subunit B); SDO59688.1 (Biotin carboxylase /acetyl-CoA carboxylase carboxyltransferase subunit); SDO60714.1 (3-hydroxybutyrate dehydrogenase); SDO66696.1 (3-oxoacyl-[acyl-carrier protein] reductase); SDO77303.1 (Beta-ketodecanoyl-[acyl-carrier-protein] synthase); SDO93326.1 (Biotin carboxylase); SDO93358.1 (acetyl-CoA carboxylase biotin carboxyl carrier protein); SDO98450.1 (3-oxoacyl-[acyl-carrier protein] reductase); SDO98628.1 (NAD(P)-dependent dehydrogenase, short-chain alcohol dehydrogenase fami); SDP03087.1 (Hypothetical protein); SDP03637.1 (NAD(P)-dependent dehydrogenase, short-chain alcohol dehydrogenase fami); SDP24336.1 (NAD(P)-dependent dehydrogenase, short-chain alcohol dehydrogenase fami); fabA (3-hydroxydecanoyl-[acyl-carrier-protein] dehydratase); SDP25068.1 (3-oxoacyl-[acyl-carrier-protein] synthase I); SDP26547.1 (3-oxoacyl-[acyl-carrier-protein] synthase II); SDP26601.1 (3-oxoacyl-[acyl-carrier-protein] reductase); SDP26632.1 ([acyl-carrier-protein] S-malonyltransferase)
Mixed, incl. DUS-like, FMN-binding domain, and Positive regulation of secondary metabolite biosynthetic process: SDN14118.1 (Hypothetical protein); SDN14136.1 (Hypothetical protein); dusC (tRNA-dihydrouridine synthase C); SDO27111.1 (acyl-CoA thioester hydrolase); SDO27136.1 (Esterase/lipase); SDO27165.1 (Transcriptional regulator, TetR family)
Domain of unknown function DUF4398, and Biosynthesis of vancomycin group antibiotics: SDO27753.1 (Transcriptional regulator, GntR family); SDO27780.1 (Outer membrane protein OmpA); SDO27811.1 (Protein of unknown function); SDO27845.1 (Polar amino acid transport system substrate-binding protein); SDO27872.1 (Pimeloyl-ACP methyl ester carboxylesterase)
Short-chain dehydrogenase/reductase SDR, and Fatty acid biosynthesis: SDN13432.1 (Enoyl-[acyl-carrier-protein] reductase [NADH]); SDN07008.1 (NAD(P)-dependent dehydrogenase, short-chain alcohol dehydrogenase fami); fabZ (3-hydroxyacyl-[acyl-carrier-protein] dehydratase); accA (acetyl-CoA carboxylase carboxyl transferase subunit alpha); SDN36169.1 (Protein of unknown function); SDN47980.1 (NAD(P)-dependent dehydrogenase, short-chain alcohol dehydrogenase fami); SDN48350.1 (NAD(P)-dependent dehydrogenase, short-chain alcohol dehydrogenase fami); SDN65552.1 (NAD(P)-dependent dehydrogenase, short-chain alcohol dehydrogenase fami); SDN66534.1 (3alpha(or 20beta)-hydroxysteroid dehydrogenase); SDN67223.1 (3-oxoacyl-[acyl-carrier protein] reductase); SDN69761.1 (Arylsulfatase); SDN70265.1 (NAD(P)-dependent dehydrogenase, short-chain alcohol dehydrogenase fami); SDN70439.1 (Meso-butanediol dehydrogenase / (S,S)-butanediol dehydrogenase / diace); SDN63697.1 (Glucose 1-dehydrogenase); SDN88191.1 (3-oxoacyl-[acyl-carrier protein] reductase); SDN93259.1 (geranyl-CoA carboxylase alpha subunit); SDO02952.1 (Short-chain dehydrogenase); accD (acetyl-CoA carboxylase carboxyl transferase subunit beta); SDO27062.1 (NAD(P)-dependent dehydrogenase, short-chain alcohol dehydrogenase fami); SDO27619.1 (Citronellol/citronellal dehydrogenase); SDO37513.1 (Hypothetical protein); SDO45555.1 (NAD(P)-dependent dehydrogenase, short-chain alcohol dehydrogenase fami); SDO52129.1 (Acetoacetyl-[acyl-carrier protein] synthase); SDO59652.1 (Pyruvate carboxylase subunit B); SDO59688.1 (Biotin carboxylase /acetyl-CoA carboxylase carboxyltransferase subunit); SDO66696.1 (3-oxoacyl-[acyl-carrier protein] reductase); SDO77303.1 (Beta-ketodecanoyl-[acyl-carrier-protein] synthase); SDO93326.1 (Biotin carboxylase); SDO93358.1 (acetyl-CoA carboxylase biotin carboxyl carrier protein); SDO98450.1 (3-oxoacyl-[acyl-carrier protein] reductase); SDO98628.1 (NAD(P)-dependent dehydrogenase, short-chain alcohol dehydrogenase fami); SDP03087.1 (Hypothetical protein); SDP03637.1 (NAD(P)-dependent dehydrogenase, short-chain alcohol dehydrogenase fami); SDP24336.1 (NAD(P)-dependent dehydrogenase, short-chain alcohol dehydrogenase fami); fabA (3-hydroxydecanoyl-[acyl-carrier-protein] dehydratase); SDP25068.1 (3-oxoacyl-[acyl-carrier-protein] synthase I); SDP26547.1 (3-oxoacyl-[acyl-carrier-protein] synthase II); SDP26601.1 (3-oxoacyl-[acyl-carrier-protein] reductase); SDP26632.1 ([acyl-carrier-protein] S-malonyltransferase)
Protein of unknown function (DUF2388), and Domain of unknown function DUF4105: SDN52803.1 (Uncharacterized conserved protein YjiS, DUF1127 family); SDN52834.1 (Conserverd hypothetical protein); SDN52870.1 (Conserverd hypothetical protein); SDN52904.1 (Conserverd hypothetical protein); SDN52937.1 (Protein of unknown function)
Mixed, incl. Fatty acid biosynthesis, and Enoyl-(Acyl carrier protein) reductase: SDN13432.1 (Enoyl-[acyl-carrier-protein] reductase [NADH]); fabZ (3-hydroxyacyl-[acyl-carrier-protein] dehydratase); accA (acetyl-CoA carboxylase carboxyl transferase subunit alpha); SDN47980.1 (NAD(P)-dependent dehydrogenase, short-chain alcohol dehydrogenase fami); SDN48350.1 (NAD(P)-dependent dehydrogenase, short-chain alcohol dehydrogenase fami); SDN66534.1 (3alpha(or 20beta)-hydroxysteroid dehydrogenase); SDN67223.1 (3-oxoacyl-[acyl-carrier protein] reductase); SDN70265.1 (NAD(P)-dependent dehydrogenase, short-chain alcohol dehydrogenase fami); SDN70439.1 (Meso-butanediol dehydrogenase / (S,S)-butanediol dehydrogenase / diace); SDN93259.1 (geranyl-CoA carboxylase alpha subunit); SDO02952.1 (Short-chain dehydrogenase); accD (acetyl-CoA carboxylase carboxyl transferase subunit beta); SDO27062.1 (NAD(P)-dependent dehydrogenase, short-chain alcohol dehydrogenase fami); SDO37513.1 (Hypothetical protein); SDO45555.1 (NAD(P)-dependent dehydrogenase, short-chain alcohol dehydrogenase fami); SDO52129.1 (Acetoacetyl-[acyl-carrier protein] synthase); SDO59652.1 (Pyruvate carboxylase subunit B); SDO59688.1 (Biotin carboxylase /acetyl-CoA carboxylase carboxyltransferase subunit); SDO66696.1 (3-oxoacyl-[acyl-carrier protein] reductase); SDO77303.1 (Beta-ketodecanoyl-[acyl-carrier-protein] synthase); SDO93326.1 (Biotin carboxylase); SDO93358.1 (acetyl-CoA carboxylase biotin carboxyl carrier protein); SDO98450.1 (3-oxoacyl-[acyl-carrier protein] reductase); SDO98628.1 (NAD(P)-dependent dehydrogenase, short-chain alcohol dehydrogenase fami); SDP03087.1 (Hypothetical protein); SDP24336.1 (NAD(P)-dependent dehydrogenase, short-chain alcohol dehydrogenase fami); fabA (3-hydroxydecanoyl-[acyl-carrier-protein] dehydratase); SDP25068.1 (3-oxoacyl-[acyl-carrier-protein] synthase I); SDP26547.1 (3-oxoacyl-[acyl-carrier-protein] synthase II); SDP26601.1 (3-oxoacyl-[acyl-carrier-protein] reductase); SDP26632.1 ([acyl-carrier-protein] S-malonyltransferase)
